Molybdopterin biosynthesis in Citrus x clementina

Class: Cofactor biosynthesis. Proteins placed by automatic annotation (unreviewed entries).

Member: molybdopterin synthase (EC 2.8.1.12). Genes: CICLE_v10016806mg (V4TGU3)
  2 [molybdopterin-synthase sulfur-carrier protein]-C-terminal-Gly-aminoethanethioate + cyclic pyranopterin phosphate + H2O = molybdopterin + 2 [molybdopterin-synthase sulfur-carrier protein]-C-terminal Gly-Gly + 2 H(+) [RHEA:26333]
Member: molybdopterin molybdotransferase (EC 2.10.1.1); molybdopterin adenylyltransferase (EC 2.7.7.75). Genes: CICLE_v10014503mg (V4THN3)
  adenylyl-molybdopterin + molybdate = Mo-molybdopterin + AMP + H(+) [RHEA:35047]
  molybdopterin + ATP + H(+) = adenylyl-molybdopterin + diphosphate [RHEA:31331]
Member: molybdopterin-synthase adenylyltransferase (EC 2.7.7.80); molybdopterin synthase sulfurtransferase (EC 2.8.1.11). Genes: MOCS3 (CICLE_v10008197mg, V4UHV7)
  [molybdopterin-synthase sulfur-carrier protein]-C-terminal Gly-Gly + ATP + H(+) = [molybdopterin-synthase sulfur-carrier protein]-C-terminal Gly-Gly-AMP + diphosphate [RHEA:43616]
  [molybdopterin-synthase sulfur-carrier protein]-C-terminal Gly-Gly-AMP + S-sulfanyl-L-cysteinyl-[cysteine desulfurase] + AH2 = [molybdopterin-synthase sulfur-carrier protein]-C-terminal-Gly-aminoethanethioate + L-cysteinyl-[cysteine desulfurase] + A + AMP + 2 H(+) [RHEA:48612]
Member: cyclic pyranopterin monophosphate synthase (EC 4.6.1.17). Genes: CICLE_v10022060mg (V4VXE8)
  (8S)-3',8-cyclo-7,8-dihydroguanosine 5'-triphosphate = cyclic pyranopterin phosphate + diphosphate [RHEA:49580]
Member: cyclic pyranopterin monophosphate synthase (EC 4.6.1.17); GTP 3',8-cyclase (EC 4.1.99.22). Genes: CICLE_v10031726mg (V4VI22)
  (8S)-3',8-cyclo-7,8-dihydroguanosine 5'-triphosphate = cyclic pyranopterin phosphate + diphosphate [RHEA:49580]
  GTP + AH2 + S-adenosyl-L-methionine = (8S)-3',8-cyclo-7,8-dihydroguanosine 5'-triphosphate + 5'-deoxyadenosine + L-methionine + A + H(+) [RHEA:49576]
Other members. Genes: CICLE_v10022992mg (V4TYE5)
